Carbohydrate metabolism > sucrose metabolism > degradation > invertase activities
Zea mays, MapMan bin assignment (PLAZA 5.0)

Identifier: 3.1.4.1
Parent bin: Carbohydrate metabolism > sucrose metabolism > degradation
Child terms with annotated genes: Carbohydrate metabolism > sucrose metabolism > degradation > invertase activities > acid beta-fructofuranosidase (CWIN) (6); Carbohydrate metabolism > sucrose metabolism > degradation > invertase activities > acid beta-fructofuranosidase (VIN) (3); Carbohydrate metabolism > sucrose metabolism > degradation > invertase activities > alkaline sucrose-specific invertase (CIN) (8)

Carbohydrate metabolism > sucrose metabolism > degradation > invertase activities > acid beta-fructofuranosidase (CWIN) (6):
- LOC542590 (miniature seed 1)
- LOC100285169 (uncharacterized LOC100285169)
- LOC541678 (invertase cell wall 3)
- LOC103645801 (beta-fructofuranosidase, insoluble isoenzyme 6)
- LOC542314 (cell wall invertase 1)
- LOC100279267 (uncharacterized LOC100279267)

Carbohydrate metabolism > sucrose metabolism > degradation > invertase activities > acid beta-fructofuranosidase (VIN) (3):
IVR1 LOC109943123 LOC542324

Carbohydrate metabolism > sucrose metabolism > degradation > invertase activities > alkaline sucrose-specific invertase (CIN) (8):
LOC100191591, LOC100272522, LOC100281530, LOC100382511, LOC100383467, LOC103626555, LOC103634581, LOC103650144
